Clusters of the STRING functional association network
Organism: Cricetulus griseus
Each line gives the genes, then the name.

I79_000195, Ltn1, Ascc2, Ankzf1, Ascc3, I79_024688 -> RQC complex, and Activating signal cointegrator 1 complex
Rprd2, I79_012970, I79_017040, I79_017341, C3ar1 -> Alpha-2-macroglobulin, TED domain, and Tolerance induction dependent upon immune response
St14, I79_003666, I79_003667, I79_003668, Gsdme, F2rl1, F2r, F2rl2, I79_006159, Mst1, I79_007915, I79_007917, I79_007918, I79_008520, I79_009190, I79_009201, Elane, I79_010138, Cela3b, I79_010743, Ctrl, I79_011403, I79_011641, I79_011642, I79_011674, Prss50, H671_1g1834, I79_014507, I79_014508, H671_1g1835, I79_014528, I79_014529, I79_016141, Clps, Cpb1, I79_018425, I79_018446, I79_018450, I79_018452, I79_019421, I79_020087, I79_020088, Spint1, Prss41, I79_023560, Cel, Cela1, Tmprss13, I79_024369, I79_024443, I79_024562, I79_024567, I79_025101, I79_025345, I79_025667 -> Serine proteases, trypsin domain, and Digestion of dietary lipid
St14, I79_003666, I79_003667, I79_003668, Gsdme, I79_006159, Mst1, I79_007915, I79_007917, I79_007918, I79_008520, I79_009190, I79_009201, Elane, I79_010138, I79_010743, I79_011674, Prss50, I79_014529, I79_016141, I79_018446, I79_018450, I79_018452, I79_019421, Spint1, I79_023560, Tmprss13, I79_024443, I79_025667 -> Serine proteases, trypsin domain, and Signaling by MST1
I79_003666, I79_003667, I79_003668, Gsdme, I79_006159, I79_007917, I79_007918, I79_008520, I79_009190, I79_009201, Elane, I79_010138, I79_011674, Prss50, I79_014529, I79_018452, I79_024443, I79_025667 -> Serine proteases, trypsin domain
I79_003666, I79_003667, I79_003668, Gsdme, I79_006159, I79_007917, I79_008520, I79_009190, I79_010138, Prss50, I79_018452, I79_025667 -> Serine proteases, trypsin domain
I79_003666, I79_003668, I79_006159, I79_010138, I79_018452, I79_025667 -> Trypsin-like serine protease
I79_007918, I79_009201, Elane, I79_011674, I79_014529, I79_024443 -> Mixed, incl. Neutrophil extravasation, and Neutrophil-mediated killing of fungus
St14, Mst1, I79_010743, I79_019421, Spint1, I79_023560, Tmprss13 -> Mixed, incl. Signaling by MST1, and Scavenger receptor cysteine-rich domain
F2rl1, F2r, F2rl2, Cela3b, Ctrl, I79_011403, I79_011641, I79_011642, H671_1g1834, I79_014507, I79_014508, H671_1g1835, I79_014528, Clps, Cpb1, I79_018425, I79_020087, I79_020088, Cel, I79_024369, I79_024562, I79_024567, I79_025101, I79_025345 -> Mixed, incl. Digestion of dietary lipid, and Defensins
Cela3b, Ctrl, I79_011641, I79_011642, H671_1g1834, I79_014508, H671_1g1835, Clps, Cpb1, I79_018425, I79_020087, I79_020088, Cel, I79_024369, I79_024562, I79_024567, I79_025101, I79_025345 -> Mixed, incl. Digestion of dietary lipid, and Cell wall disruption in another organism
Cela3b, Ctrl, H671_1g1834, Clps, Cpb1, I79_018425, I79_020087, I79_020088, Cel, I79_024562, I79_025345 -> Mixed, incl. Digestion of dietary lipid, and Keratohyalin granule
Cela3b, Ctrl, Cpb1, I79_018425, I79_020087, Cel -> Mixed, incl. Keratohyalin granule, and Acetylesterase activity
Rpl37a, Sema3b, I79_009240, I79_010519, I79_018017, Prap1, Tmem184b -> Mixed, incl. DOK4/5/6, PH domain, and Regulation of acylglycerol transport
F2rl1, F2r, F2rl2, I79_011403, I79_014507, I79_014528 -> Protease-activated receptor, and Defensins
H671_1g1683, I79_018756, I79_021067, I79_022961, I79_024336, I79_024389 -> SEA domain, and Keratin, type II
I79_006126, I79_008413, I79_018242, Klk14, Klk13 -> Mixed, incl. Cystatin domain, and Lipocalin, OBP-like
I79_021345, I79_021347, I79_021349, I79_022426, Prss33 -> Olfactory receptor subfamily 6C-like, and Protein kinase C signaling
Cd163, Blk, Thbs3, I79_008311, Cd47, I79_009012, Thbs2, Fcrla, I79_014515, I79_016921, Sirpa, I79_020917, I79_020920, I79_021935, I79_021941, I79_023823, CgPICR_021777, I79_024404, I79_024405, CgPICR_022593, I79_024615, I79_024737, I79_024764, I79_024817, CgPICR_021844, I79_024868, CgPICR_022665, I79_024922, I79_024924, I79_025043, I79_025100, I79_025130, I79_025214, CgPICR_022606 -> Mixed, incl. Classical antibody-mediated complement activation, and Protein binding involved in heterotypic cell-cell adhesion
Blk, Thbs3, I79_008311, Cd47, Thbs2, Fcrla, I79_014515, I79_016921, Sirpa, I79_020917, I79_020920, I79_021935, I79_023823, CgPICR_021777, I79_024404, I79_024405, CgPICR_022593, I79_024615, I79_024737, I79_024764, CgPICR_021844, I79_024868, CgPICR_022665, I79_024924, I79_025043, I79_025214, CgPICR_022606 -> Mixed, incl. CD22 mediated BCR regulation, and Protein binding involved in heterotypic cell-cell adhesion
Blk, I79_008311, Fcrla, I79_016921, I79_020920, I79_021935, CgPICR_021777, I79_024404, I79_024405, CgPICR_022593, I79_024737, I79_024764, CgPICR_021844, I79_024868, I79_025043, I79_025214, CgPICR_022606 -> CD22 mediated BCR regulation, and Protein binding involved in heterotypic cell-cell adhesion
Blk, I79_008311, Fcrla, I79_016921, I79_020920, I79_021935, CgPICR_021777, I79_024737, I79_024764, CgPICR_021844, I79_024868, I79_025214 -> Mixed, incl. CD22 mediated BCR regulation, and Protein binding involved in heterotypic cell-cell adhesion
Blk, I79_008311, Fcrla, I79_016921, CgPICR_021777, I79_024868 -> Mixed, incl. B-cell antigen receptor complex-associated protein alpha/beta chain, and Fc receptor mediated stimulatory signaling pathway
Thbs3, Cd47, Thbs2, Sirpa, I79_020917 -> TSP type-3 repeat, and Protein binding involved in heterotypic cell-cell adhesion
I79_000743, Slc25a36, Ehf, I79_004475, Appbp2, Slc45a3, Serpinb5, I79_018906, Kcna3, I79_023834 -> Mixed, incl. Pyrimidine nucleotide transport, and Serpin B9/maspin
I79_013168, I79_013172, H671_1g3220, I79_013180, I79_013182, I79_013183, I79_013188, I79_013189, I79_013190, I79_013191, I79_013385, I79_013386, I79_013388, Cd74, I79_014517, I79_014518, I79_014526, I79_015099, I79_018959, I79_018960, I79_018961, I79_021082, I79_022542, I79_023530, I79_023533, I79_024693, I79_024694, I79_024865, CgPICR_022653, I79_025467 -> MHC class II protein complex, and Immunoglobulin C1-set
H671_1g3220, I79_013180, I79_013182, I79_013183, I79_013188, I79_013189, I79_013190, I79_013191, I79_013385, Cd74, I79_014517, I79_014526, I79_018959, I79_018960, I79_018961, I79_023533, I79_024693, I79_024694, I79_024865 -> MHC class II protein complex, and Class II histocompatibility antigen, beta domain
H671_1g3220, I79_013180, I79_013182, I79_013183, I79_013188, I79_013189, I79_013190, I79_013191, Cd74, I79_018959, I79_024694, I79_024865 -> MHC class II protein complex
H671_1g3220, I79_013180, I79_013182, I79_013183, I79_013188, I79_024694, I79_024865 -> MHC class II protein complex
I79_000743, Slc25a36, Slc45a3, Kcna3, I79_023834 -> Pyrimidine nucleotide transport, and Negative regulation of neuronal action potential
I79_013168, I79_013172, I79_013386, I79_013388, I79_014518, I79_015099, I79_021082, I79_025467 -> Mixed, incl. Domain of unknown function DUF1725, and Immunoglobulin C1-set domain
I79_000155, I79_000156, I79_002246, Hmcn1, I79_007157, Matn4, Hdgfl3, I79_019792, I79_019866, I79_020777, I79_024939, I79_024967, I79_025242, I79_025394, I79_025914 -> Signal transduction by L1, and Matrilin complex
I79_000155, I79_000156, I79_002246, Hmcn1, I79_007157, Hdgfl3, I79_024939, I79_024967, I79_025242, I79_025394 -> Signal transduction by L1, and Negative regulation of microtubule depolymerization
Hdgfl3, I79_024939, I79_024967, I79_025242, I79_025394 -> G2 nidogen/fibulin G2F, and Signal transduction by L1
I79_000958, I79_001152, I79_001438, Asgr2, Plk3, F13a1, I79_003188, Susd6, I79_005307, I79_008122, I79_008232, I79_008307, Dbr1, Cd5l, I79_009842, I79_010164, I79_010165, Reg4, Mucl3, I79_013546, I79_013547, I79_013621, I79_014532, Dkk3, I79_015484, I79_015485, I79_015486, I79_015855, I79_016116, Lyve1, I79_016430, Lmf2, I79_018440, I79_018441, Clec6a, Clec4f, I79_020218, I79_020633, I79_020640, I79_021156, Nell2, I79_021555, I79_021556, I79_023536, I79_024841, I79_024909, I79_025362 -> Mixed, incl. C-type lectin (CTL) or carbohydrate-recognition domain (CRD), and Regulation of commissural axon pathfinding by SLIT and ROBO
I79_000958, I79_001152, I79_001438, Plk3, F13a1, I79_003188, Susd6, I79_008122, I79_008232, I79_008307, Dbr1, Cd5l, I79_009842, I79_010164, I79_010165, Reg4, Mucl3, I79_013546, I79_013547, I79_013621, I79_014532, I79_015484, I79_015485, I79_015486, I79_015855, I79_016116, Lyve1, I79_016430, Lmf2, I79_018440, I79_018441, Clec6a, Clec4f, I79_020218, I79_020633, I79_021156, Nell2, I79_021555, I79_021556, I79_024841, I79_024909, I79_025362 -> Mixed, incl. C-type lectin (CTL) or carbohydrate-recognition domain (CRD), and Regulation of commissural axon pathfinding by SLIT and ROBO
I79_001152, I79_001438, Plk3, F13a1, I79_003188, I79_008232, I79_008307, Cd5l, I79_010164, I79_010165, I79_013546, I79_013547, I79_015484, I79_015485, I79_015486, I79_016116, Lyve1, I79_018440, I79_018441, Clec6a, Clec4f, I79_021156, I79_021555, I79_021556, I79_024841, I79_024909 -> Mixed, incl. CD209-like, C-type lectin-like domain, and SRCR domain
I79_001152, I79_001438, F13a1, I79_003188, I79_008232, I79_008307, Cd5l, I79_010164, I79_010165, I79_013547, I79_015485, I79_016116, Lyve1, I79_018440, I79_018441, Clec6a, Clec4f, I79_021156, I79_021555, I79_021556, I79_024909 -> Mixed, incl. CD209-like, C-type lectin-like domain, and SRCR domain
I79_001152, I79_008307, I79_013547, I79_015485, I79_018440, I79_018441, Clec6a, I79_021555, I79_021556, I79_024909 -> CD209-like, C-type lectin-like domain, and Natural killer cell receptor-like, C-type lectin-like domain
I79_001152, I79_013547, I79_021555, I79_021556, I79_024909 -> Natural killer cell receptor-like, C-type lectin-like domain, and Retinoic acid early-inducible protein 1
